Organism: Dietzia lutea. Proteins placed by automatic annotation (unreviewed entries).

Sub-pathway: 2-oxobutanoate from L-threonine
Step 1 of 1: threonine ammonia-lyase (EC 4.3.1.19). Genes: ilvA (A6035_06560, A0A2S1R6G4)
  L-threonine = 2-oxobutanoate + NH4(+) [RHEA:22108]

Sub-pathway: L-isoleucine from 2-oxobutanoate
Step 1 of 4: acetolactate synthase (EC 2.2.1.6). Genes: A6035_09190 (A0A2S1R7R2), A6035_09185 (A0A2S1R7W1), A6035_11995 (A0A2S1RCG1)
  2 pyruvate + H(+) = (2S)-2-acetolactate + CO2 [RHEA:25249]
Step 2 of 4: ketol-acid reductoisomerase (NADP(+)) (EC 1.1.1.86); ketol-acid reductoisomerase [NAD(P)(+)] (EC 1.1.1.383). Genes: ilvC (A6035_09180, A0A2S1R7P4)
  (2R)-2,3-dihydroxy-3-methylbutanoate + NADP(+) = (2S)-2-acetolactate + NADPH + H(+) [RHEA:22068]
  (2R,3R)-2,3-dihydroxy-3-methylpentanoate + NADP(+) = (S)-2-ethyl-2-hydroxy-3-oxobutanoate + NADPH + H(+) [RHEA:13493]
Step 3 of 4: dihydroxy-acid dehydratase (EC 4.2.1.9). Genes: ilvD (A6035_09205, A0A2S1R7T7), ilvD (A6035_09835, A0A2S1R838)
  (2R)-2,3-dihydroxy-3-methylbutanoate = 3-methyl-2-oxobutanoate + H2O [RHEA:24809]
  (2R,3R)-2,3-dihydroxy-3-methylpentanoate = (S)-3-methyl-2-oxopentanoate + H2O [RHEA:27694]
Step 4 of 4: branched-chain-amino-acid transaminase (EC 2.6.1.42). Genes: A6035_06215 (A0A2S1R6A5)
  L-leucine + 2-oxoglutarate = 4-methyl-2-oxopentanoate + L-glutamate [RHEA:18321]
  L-valine + 2-oxoglutarate = 3-methyl-2-oxobutanoate + L-glutamate [RHEA:24813]
  L-isoleucine + 2-oxoglutarate = (S)-3-methyl-2-oxopentanoate + L-glutamate [RHEA:24801]

Pathway: L-isoleucine biosynthesis (amino-acid biosynthesis) in Dietzia lutea.
